Organism: Micromonospora endophytica. Proteins placed by automatic annotation (unreviewed entries).

Sub-pathway: D-ribose 5-phosphate from beta-D-ribopyranose
Step 2 of 2: ribokinase (EC 2.7.1.15). Genes: rbsK (C1I93_23780, A0A2W2BQY7), rbsK (C1I93_19430, A0A2W2C3R2)
  D-ribose + ATP = D-ribose 5-phosphate + ADP + H(+) [RHEA:13697]

Pathway: D-ribose degradation (carbohydrate metabolism) in Micromonospora endophytica.
